RNA processing > RNA surveillance > mRNA deadenylation-dependent decay > mRNA deadenylation > CCR4-NOT complex > component NOT3/5
Davidia involucrata, MapMan bin assignment (PLAZA 5.0)

Identifier: 16.4.2.1.2.5
Parent bin: RNA processing > RNA surveillance > mRNA deadenylation-dependent decay > mRNA deadenylation > CCR4-NOT complex

Genes assigned to this bin (2):
- Dinv14587
- Dinv37006
